HL.SW.v1.0.G042776 targets (part 1 of 3)
Humulus lupulus, PlantRegMap

Method: promoter scan with the factor's binding motif, no further support

Genes with the motif in their promoter (4334):
HL.SW.v1.0.G004851, HL.SW.v1.0.G006344, HL.SW.v1.0.G014844, HL.SW.v1.0.G010282, HL.SW.v1.0.G000155, HL.SW.v1.0.G002104, HL.SW.v1.0.G019781, HL.SW.v1.0.G041388, HL.SW.v1.0.G016349, HL.SW.v1.0.G029328, HL.SW.v1.0.G034086, HL.SW.v1.0.G011426, HL.SW.v1.0.G015206, HL.SW.v1.0.G001206, HL.SW.v1.0.G002984, HL.SW.v1.0.G039148, HL.SW.v1.0.G001001, HL.SW.v1.0.G021696, HL.SW.v1.0.G021989, HL.SW.v1.0.G013263, HL.SW.v1.0.G015436, HL.SW.v1.0.G009619, HL.SW.v1.0.G010118, HL.SW.v1.0.G001393, HL.SW.v1.0.G001454,
HL.SW.v1.0.G043822, HL.SW.v1.0.G020027, HL.SW.v1.0.G011967, HL.SW.v1.0.G029756, HL.SW.v1.0.G011165, HL.SW.v1.0.G041884, HL.SW.v1.0.G010523, HL.SW.v1.0.G044577, HL.SW.v1.0.G046464, HL.SW.v1.0.G028045, HL.SW.v1.0.G022552, HL.SW.v1.0.G014737, HL.SW.v1.0.G019984, HL.SW.v1.0.G044688, HL.SW.v1.0.G017041, HL.SW.v1.0.G038537, HL.SW.v1.0.G034615, HL.SW.v1.0.G000877, HL.SW.v1.0.G002574, HL.SW.v1.0.G035823, HL.SW.v1.0.G041714, HL.SW.v1.0.G032932, HL.SW.v1.0.G021124, HL.SW.v1.0.G025015, HL.SW.v1.0.G039236,
HL.SW.v1.0.G002987, HL.SW.v1.0.G015042, HL.SW.v1.0.G024223, HL.SW.v1.0.G003983, HL.SW.v1.0.G002095, HL.SW.v1.0.G013978, HL.SW.v1.0.G023148, HL.SW.v1.0.G028176, HL.SW.v1.0.G045446, HL.SW.v1.0.G033891, HL.SW.v1.0.G004043, HL.SW.v1.0.G039239, HL.SW.v1.0.G009602, HL.SW.v1.0.G020915, HL.SW.v1.0.G036567, HL.SW.v1.0.G012529, HL.SW.v1.0.G007397, HL.SW.v1.0.G041049, HL.SW.v1.0.G006682, HL.SW.v1.0.G006289, HL.SW.v1.0.G004703, HL.SW.v1.0.G026107, HL.SW.v1.0.G018058, HL.SW.v1.0.G009071, HL.SW.v1.0.G043514,
HL.SW.v1.0.G003435, HL.SW.v1.0.G036242, HL.SW.v1.0.G031425, HL.SW.v1.0.G025447, HL.SW.v1.0.G013486, HL.SW.v1.0.G028827, HL.SW.v1.0.G041083, HL.SW.v1.0.G031537, HL.SW.v1.0.G000088, HL.SW.v1.0.G015503, HL.SW.v1.0.G026240, HL.SW.v1.0.G013090, HL.SW.v1.0.G010443, HL.SW.v1.0.G005503, HL.SW.v1.0.G040715, HL.SW.v1.0.G002388, HL.SW.v1.0.G011609, HL.SW.v1.0.G002369, HL.SW.v1.0.G030525, HL.SW.v1.0.G004009, HL.SW.v1.0.G043490, HL.SW.v1.0.G028410, HL.SW.v1.0.G014923, HL.SW.v1.0.G019376, HL.SW.v1.0.G029017,
HL.SW.v1.0.G004425, HL.SW.v1.0.G031955, HL.SW.v1.0.G037400, HL.SW.v1.0.G031549, HL.SW.v1.0.G012503, HL.SW.v1.0.G041946, HL.SW.v1.0.G033488, HL.SW.v1.0.G026880, HL.SW.v1.0.G008032, HL.SW.v1.0.G026611, HL.SW.v1.0.G027413, HL.SW.v1.0.G037425, HL.SW.v1.0.G041719, HL.SW.v1.0.G044961, HL.SW.v1.0.G038049, HL.SW.v1.0.G031915, HL.SW.v1.0.G031985, HL.SW.v1.0.G016233, HL.SW.v1.0.G037301, HL.SW.v1.0.G029237, HL.SW.v1.0.G019779, HL.SW.v1.0.G038635, HL.SW.v1.0.G006746, HL.SW.v1.0.G037355, HL.SW.v1.0.G028698,
HL.SW.v1.0.G046433, HL.SW.v1.0.G037455, HL.SW.v1.0.G003800, HL.SW.v1.0.G043506, HL.SW.v1.0.G005411, HL.SW.v1.0.G000261, HL.SW.v1.0.G046132, HL.SW.v1.0.G021843, HL.SW.v1.0.G034269, HL.SW.v1.0.G024086, HL.SW.v1.0.G026877, HL.SW.v1.0.G041648, HL.SW.v1.0.G026119, HL.SW.v1.0.G034268, HL.SW.v1.0.G029331, HL.SW.v1.0.G045279, HL.SW.v1.0.G046176, HL.SW.v1.0.G029670, HL.SW.v1.0.G044244, HL.SW.v1.0.G014465, HL.SW.v1.0.G005893, HL.SW.v1.0.G035632, HL.SW.v1.0.G013100, HL.SW.v1.0.G007765, HL.SW.v1.0.G039744,
HL.SW.v1.0.G010285, HL.SW.v1.0.G020366, HL.SW.v1.0.G045464, HL.SW.v1.0.G005328, HL.SW.v1.0.G006391, HL.SW.v1.0.G021888, HL.SW.v1.0.G032187, HL.SW.v1.0.G044944, HL.SW.v1.0.G043409, HL.SW.v1.0.G001825, HL.SW.v1.0.G029888, HL.SW.v1.0.G006421, HL.SW.v1.0.G031370, HL.SW.v1.0.G027165, HL.SW.v1.0.G029775, HL.SW.v1.0.G010936, HL.SW.v1.0.G005509, HL.SW.v1.0.G028058, HL.SW.v1.0.G002541, HL.SW.v1.0.G011948, HL.SW.v1.0.G032121, HL.SW.v1.0.G021869, HL.SW.v1.0.G019299, HL.SW.v1.0.G014848, HL.SW.v1.0.G006728,
HL.SW.v1.0.G037900, HL.SW.v1.0.G043223, HL.SW.v1.0.G000349, HL.SW.v1.0.G026800, HL.SW.v1.0.G035297, HL.SW.v1.0.G007378, HL.SW.v1.0.G013826, HL.SW.v1.0.G017115, HL.SW.v1.0.G035866, HL.SW.v1.0.G026906, HL.SW.v1.0.G045340, HL.SW.v1.0.G005062, HL.SW.v1.0.G042097, HL.SW.v1.0.G012879, HL.SW.v1.0.G006406, HL.SW.v1.0.G046031, HL.SW.v1.0.G046406, HL.SW.v1.0.G014375, HL.SW.v1.0.G005487, HL.SW.v1.0.G003647, HL.SW.v1.0.G040550, HL.SW.v1.0.G008203, HL.SW.v1.0.G010854, HL.SW.v1.0.G037916, HL.SW.v1.0.G041323,
HL.SW.v1.0.G019018, HL.SW.v1.0.G042782, HL.SW.v1.0.G043882, HL.SW.v1.0.G010595, HL.SW.v1.0.G008221, HL.SW.v1.0.G002606, HL.SW.v1.0.G041233, HL.SW.v1.0.G040008, HL.SW.v1.0.G029127, HL.SW.v1.0.G012964, HL.SW.v1.0.G026546, HL.SW.v1.0.G013404, HL.SW.v1.0.G039834, HL.SW.v1.0.G026176, HL.SW.v1.0.G008344, HL.SW.v1.0.G011415, HL.SW.v1.0.G014352, HL.SW.v1.0.G005812, HL.SW.v1.0.G038244, HL.SW.v1.0.G016299, HL.SW.v1.0.G016155, HL.SW.v1.0.G008483, HL.SW.v1.0.G022089, HL.SW.v1.0.G038544, HL.SW.v1.0.G033721,
HL.SW.v1.0.G030711, HL.SW.v1.0.G011069, HL.SW.v1.0.G041113, HL.SW.v1.0.G010301, HL.SW.v1.0.G026299, HL.SW.v1.0.G040199, HL.SW.v1.0.G041111, HL.SW.v1.0.G039761, HL.SW.v1.0.G046380, HL.SW.v1.0.G045314, HL.SW.v1.0.G012648, HL.SW.v1.0.G027147, HL.SW.v1.0.G023471, HL.SW.v1.0.G029314, HL.SW.v1.0.G018087, HL.SW.v1.0.G024330, HL.SW.v1.0.G013005, HL.SW.v1.0.G032302, HL.SW.v1.0.G020009, HL.SW.v1.0.G007227, HL.SW.v1.0.G041920, HL.SW.v1.0.G000467, HL.SW.v1.0.G023758, HL.SW.v1.0.G028872, HL.SW.v1.0.G037120,
HL.SW.v1.0.G032191, HL.SW.v1.0.G016783, HL.SW.v1.0.G031802, HL.SW.v1.0.G007408, HL.SW.v1.0.G044945, HL.SW.v1.0.G003378, HL.SW.v1.0.G035031, HL.SW.v1.0.G044078, HL.SW.v1.0.G032055, HL.SW.v1.0.G026163, HL.SW.v1.0.G010640, HL.SW.v1.0.G013755, HL.SW.v1.0.G009199, HL.SW.v1.0.G006684, HL.SW.v1.0.G018892, HL.SW.v1.0.G021299, HL.SW.v1.0.G044665, HL.SW.v1.0.G025979, HL.SW.v1.0.G043544, HL.SW.v1.0.G028350, HL.SW.v1.0.G002468, HL.SW.v1.0.G003593, HL.SW.v1.0.G012784, HL.SW.v1.0.G037583, HL.SW.v1.0.G012938,
HL.SW.v1.0.G002216, HL.SW.v1.0.G038803, HL.SW.v1.0.G044982, HL.SW.v1.0.G039767, HL.SW.v1.0.G018306, HL.SW.v1.0.G037244, HL.SW.v1.0.G031694, HL.SW.v1.0.G004488, HL.SW.v1.0.G028989, HL.SW.v1.0.G044886, HL.SW.v1.0.G005410, HL.SW.v1.0.G001004, HL.SW.v1.0.G015176, HL.SW.v1.0.G000442, HL.SW.v1.0.G037542, HL.SW.v1.0.G028970, HL.SW.v1.0.G035533, HL.SW.v1.0.G044103, HL.SW.v1.0.G026792, HL.SW.v1.0.G010034, HL.SW.v1.0.G017038, HL.SW.v1.0.G014159, HL.SW.v1.0.G037066, HL.SW.v1.0.G024932, HL.SW.v1.0.G029745,
HL.SW.v1.0.G017507, HL.SW.v1.0.G023112, HL.SW.v1.0.G021580, HL.SW.v1.0.G031855, HL.SW.v1.0.G000295, HL.SW.v1.0.G035462, HL.SW.v1.0.G032602, HL.SW.v1.0.G010241, HL.SW.v1.0.G032015, HL.SW.v1.0.G027627, HL.SW.v1.0.G025765, HL.SW.v1.0.G044588, HL.SW.v1.0.G005907, HL.SW.v1.0.G037772, HL.SW.v1.0.G043108, HL.SW.v1.0.G004338, HL.SW.v1.0.G012575, HL.SW.v1.0.G029003, HL.SW.v1.0.G014898, HL.SW.v1.0.G036962, HL.SW.v1.0.G037773, HL.SW.v1.0.G009210, HL.SW.v1.0.G007047, HL.SW.v1.0.G010125, HL.SW.v1.0.G024379,
HL.SW.v1.0.G015247, HL.SW.v1.0.G045355, HL.SW.v1.0.G021307, HL.SW.v1.0.G019784, HL.SW.v1.0.G015401, HL.SW.v1.0.G006266, HL.SW.v1.0.G025695, HL.SW.v1.0.G014256, HL.SW.v1.0.G009030, HL.SW.v1.0.G016160, HL.SW.v1.0.G028635, HL.SW.v1.0.G008446, HL.SW.v1.0.G034210, HL.SW.v1.0.G013892, HL.SW.v1.0.G046173, HL.SW.v1.0.G027793, HL.SW.v1.0.G038009, HL.SW.v1.0.G002823, HL.SW.v1.0.G023256, HL.SW.v1.0.G019528, HL.SW.v1.0.G015773, HL.SW.v1.0.G024436, HL.SW.v1.0.G045719, HL.SW.v1.0.G024510, HL.SW.v1.0.G002607,
HL.SW.v1.0.G030838, HL.SW.v1.0.G039372, HL.SW.v1.0.G025148, HL.SW.v1.0.G030219, HL.SW.v1.0.G000691, HL.SW.v1.0.G015506, HL.SW.v1.0.G020040, HL.SW.v1.0.G028244, HL.SW.v1.0.G015032, HL.SW.v1.0.G043980, HL.SW.v1.0.G038581, HL.SW.v1.0.G045059, HL.SW.v1.0.G003684, HL.SW.v1.0.G012781, HL.SW.v1.0.G004326, HL.SW.v1.0.G031463, HL.SW.v1.0.G027806, HL.SW.v1.0.G017245, HL.SW.v1.0.G044608, HL.SW.v1.0.G041311, HL.SW.v1.0.G041351, HL.SW.v1.0.G037894, HL.SW.v1.0.G035153, HL.SW.v1.0.G012903, HL.SW.v1.0.G043035,
HL.SW.v1.0.G030725, HL.SW.v1.0.G043942, HL.SW.v1.0.G040808, HL.SW.v1.0.G042052, HL.SW.v1.0.G022449, HL.SW.v1.0.G004828, HL.SW.v1.0.G007412, HL.SW.v1.0.G001286, HL.SW.v1.0.G030614, HL.SW.v1.0.G010597, HL.SW.v1.0.G045289, HL.SW.v1.0.G034737, HL.SW.v1.0.G017719, HL.SW.v1.0.G033963, HL.SW.v1.0.G042928, HL.SW.v1.0.G033112, HL.SW.v1.0.G008128, HL.SW.v1.0.G035559, HL.SW.v1.0.G021157, HL.SW.v1.0.G044758, HL.SW.v1.0.G042929, HL.SW.v1.0.G005087, HL.SW.v1.0.G006360, HL.SW.v1.0.G008109, HL.SW.v1.0.G033708,
HL.SW.v1.0.G036789, HL.SW.v1.0.G025367, HL.SW.v1.0.G007775, HL.SW.v1.0.G024165, HL.SW.v1.0.G017557, HL.SW.v1.0.G015339, HL.SW.v1.0.G042320, HL.SW.v1.0.G015793, HL.SW.v1.0.G001870, HL.SW.v1.0.G040780, HL.SW.v1.0.G005484, HL.SW.v1.0.G025792, HL.SW.v1.0.G002943, HL.SW.v1.0.G015741, HL.SW.v1.0.G005861, HL.SW.v1.0.G043582, HL.SW.v1.0.G029624, HL.SW.v1.0.G009085, HL.SW.v1.0.G042442, HL.SW.v1.0.G012358, HL.SW.v1.0.G032063, HL.SW.v1.0.G032645, HL.SW.v1.0.G024164, HL.SW.v1.0.G041453, HL.SW.v1.0.G043611,
HL.SW.v1.0.G017903, HL.SW.v1.0.G009891, HL.SW.v1.0.G024239, HL.SW.v1.0.G025562, HL.SW.v1.0.G038294, HL.SW.v1.0.G038192, HL.SW.v1.0.G029105, HL.SW.v1.0.G008130, HL.SW.v1.0.G016063, HL.SW.v1.0.G022723, HL.SW.v1.0.G031474, HL.SW.v1.0.G021634, HL.SW.v1.0.G009603, HL.SW.v1.0.G004741, HL.SW.v1.0.G007274, HL.SW.v1.0.G026655, HL.SW.v1.0.G017084, HL.SW.v1.0.G036655, HL.SW.v1.0.G045936, HL.SW.v1.0.G023098, HL.SW.v1.0.G020845, HL.SW.v1.0.G043881, HL.SW.v1.0.G024087, HL.SW.v1.0.G016645, HL.SW.v1.0.G001092,
HL.SW.v1.0.G024064, HL.SW.v1.0.G000324, HL.SW.v1.0.G042262, HL.SW.v1.0.G001905, HL.SW.v1.0.G026379, HL.SW.v1.0.G025221, HL.SW.v1.0.G019610, HL.SW.v1.0.G039938, HL.SW.v1.0.G030606, HL.SW.v1.0.G040704, HL.SW.v1.0.G007031, HL.SW.v1.0.G024769, HL.SW.v1.0.G019350, HL.SW.v1.0.G010103, HL.SW.v1.0.G036703, HL.SW.v1.0.G004812, HL.SW.v1.0.G031294, HL.SW.v1.0.G000068, HL.SW.v1.0.G003966, HL.SW.v1.0.G008892, HL.SW.v1.0.G013139, HL.SW.v1.0.G024437, HL.SW.v1.0.G008866, HL.SW.v1.0.G020801, HL.SW.v1.0.G040575,
HL.SW.v1.0.G031229, HL.SW.v1.0.G030071, HL.SW.v1.0.G030978, HL.SW.v1.0.G045732, HL.SW.v1.0.G044000, HL.SW.v1.0.G006799, HL.SW.v1.0.G015922, HL.SW.v1.0.G017303, HL.SW.v1.0.G028038, HL.SW.v1.0.G015307, HL.SW.v1.0.G016293, HL.SW.v1.0.G039648, HL.SW.v1.0.G026597, HL.SW.v1.0.G034690, HL.SW.v1.0.G045004, HL.SW.v1.0.G020567, HL.SW.v1.0.G029538, HL.SW.v1.0.G033175, HL.SW.v1.0.G037336, HL.SW.v1.0.G026416, HL.SW.v1.0.G036846, HL.SW.v1.0.G027802, HL.SW.v1.0.G008283, HL.SW.v1.0.G041650, HL.SW.v1.0.G046175,
HL.SW.v1.0.G019726, HL.SW.v1.0.G000603, HL.SW.v1.0.G034803, HL.SW.v1.0.G021758, HL.SW.v1.0.G015753, HL.SW.v1.0.G006386, HL.SW.v1.0.G033116, HL.SW.v1.0.G037295, HL.SW.v1.0.G011142, HL.SW.v1.0.G044379, HL.SW.v1.0.G006656, HL.SW.v1.0.G037780, HL.SW.v1.0.G034738, HL.SW.v1.0.G040921, HL.SW.v1.0.G002246, HL.SW.v1.0.G011459, HL.SW.v1.0.G008852, HL.SW.v1.0.G036172, HL.SW.v1.0.G031282, HL.SW.v1.0.G023082, HL.SW.v1.0.G032478, HL.SW.v1.0.G028455, HL.SW.v1.0.G039013, HL.SW.v1.0.G025794, HL.SW.v1.0.G033092,
HL.SW.v1.0.G037599, HL.SW.v1.0.G035190, HL.SW.v1.0.G011235, HL.SW.v1.0.G032784, HL.SW.v1.0.G035312, HL.SW.v1.0.G015175, HL.SW.v1.0.G044117, HL.SW.v1.0.G009723, HL.SW.v1.0.G006031, HL.SW.v1.0.G013987, HL.SW.v1.0.G008237, HL.SW.v1.0.G002698, HL.SW.v1.0.G002471, HL.SW.v1.0.G038983, HL.SW.v1.0.G023647, HL.SW.v1.0.G016614, HL.SW.v1.0.G021180, HL.SW.v1.0.G045915, HL.SW.v1.0.G043931, HL.SW.v1.0.G011528, HL.SW.v1.0.G026593, HL.SW.v1.0.G021718, HL.SW.v1.0.G012956, HL.SW.v1.0.G040664, HL.SW.v1.0.G016361,
HL.SW.v1.0.G026314, HL.SW.v1.0.G016589, HL.SW.v1.0.G041486, HL.SW.v1.0.G009979, HL.SW.v1.0.G017164, HL.SW.v1.0.G044339, HL.SW.v1.0.G041991, HL.SW.v1.0.G012114, HL.SW.v1.0.G003724, HL.SW.v1.0.G044683, HL.SW.v1.0.G044381, HL.SW.v1.0.G007014, HL.SW.v1.0.G025380, HL.SW.v1.0.G043372, HL.SW.v1.0.G044050, HL.SW.v1.0.G039974, HL.SW.v1.0.G028880, HL.SW.v1.0.G007255, HL.SW.v1.0.G017736, HL.SW.v1.0.G015616, HL.SW.v1.0.G023735, HL.SW.v1.0.G030222, HL.SW.v1.0.G001028, HL.SW.v1.0.G008703, HL.SW.v1.0.G042898,
HL.SW.v1.0.G011890, HL.SW.v1.0.G011174, HL.SW.v1.0.G015504, HL.SW.v1.0.G017376, HL.SW.v1.0.G029384, HL.SW.v1.0.G013885, HL.SW.v1.0.G014670, HL.SW.v1.0.G038492, HL.SW.v1.0.G001574, HL.SW.v1.0.G016502, HL.SW.v1.0.G006149, HL.SW.v1.0.G031526, HL.SW.v1.0.G007033, HL.SW.v1.0.G044843, HL.SW.v1.0.G026446, HL.SW.v1.0.G021860, HL.SW.v1.0.G001608, HL.SW.v1.0.G002822, HL.SW.v1.0.G009613, HL.SW.v1.0.G002647, HL.SW.v1.0.G013704, HL.SW.v1.0.G035075, HL.SW.v1.0.G018267, HL.SW.v1.0.G037124, HL.SW.v1.0.G034317,
HL.SW.v1.0.G031012, HL.SW.v1.0.G031016, HL.SW.v1.0.G018078, HL.SW.v1.0.G020043, HL.SW.v1.0.G011882, HL.SW.v1.0.G044087, HL.SW.v1.0.G017994, HL.SW.v1.0.G013206, HL.SW.v1.0.G013871, HL.SW.v1.0.G004857, HL.SW.v1.0.G013593, HL.SW.v1.0.G045318, HL.SW.v1.0.G024415, HL.SW.v1.0.G040894, HL.SW.v1.0.G011493, HL.SW.v1.0.G038048, HL.SW.v1.0.G009029, HL.SW.v1.0.G013019, HL.SW.v1.0.G016684, HL.SW.v1.0.G012031, HL.SW.v1.0.G042304, HL.SW.v1.0.G025697, HL.SW.v1.0.G014517, HL.SW.v1.0.G004052, HL.SW.v1.0.G000740,
HL.SW.v1.0.G029964, HL.SW.v1.0.G037018, HL.SW.v1.0.G012015, HL.SW.v1.0.G020717, HL.SW.v1.0.G015683, HL.SW.v1.0.G021719, HL.SW.v1.0.G015790, HL.SW.v1.0.G042360, HL.SW.v1.0.G026123, HL.SW.v1.0.G008172, HL.SW.v1.0.G001884, HL.SW.v1.0.G025599, HL.SW.v1.0.G036665, HL.SW.v1.0.G040344, HL.SW.v1.0.G041956, HL.SW.v1.0.G044489, HL.SW.v1.0.G012980, HL.SW.v1.0.G014422, HL.SW.v1.0.G020470, HL.SW.v1.0.G018356, HL.SW.v1.0.G003616, HL.SW.v1.0.G017540, HL.SW.v1.0.G026917, HL.SW.v1.0.G008897, HL.SW.v1.0.G041313,
HL.SW.v1.0.G033220, HL.SW.v1.0.G017640, HL.SW.v1.0.G010485, HL.SW.v1.0.G034287, HL.SW.v1.0.G045187, HL.SW.v1.0.G020778, HL.SW.v1.0.G002809, HL.SW.v1.0.G000827, HL.SW.v1.0.G007840, HL.SW.v1.0.G002533, HL.SW.v1.0.G014464, HL.SW.v1.0.G017845, HL.SW.v1.0.G015393, HL.SW.v1.0.G022929, HL.SW.v1.0.G028063, HL.SW.v1.0.G034391, HL.SW.v1.0.G038611, HL.SW.v1.0.G011362, HL.SW.v1.0.G014188, HL.SW.v1.0.G025807, HL.SW.v1.0.G010343, HL.SW.v1.0.G045420, HL.SW.v1.0.G025166, HL.SW.v1.0.G032021, HL.SW.v1.0.G002673,
HL.SW.v1.0.G009110, HL.SW.v1.0.G033411, HL.SW.v1.0.G014904, HL.SW.v1.0.G004740, HL.SW.v1.0.G007556, HL.SW.v1.0.G001339, HL.SW.v1.0.G025540, HL.SW.v1.0.G017660, HL.SW.v1.0.G011629, HL.SW.v1.0.G027731, HL.SW.v1.0.G007890, HL.SW.v1.0.G014810, HL.SW.v1.0.G016595, HL.SW.v1.0.G033831, HL.SW.v1.0.G012641, HL.SW.v1.0.G024254, HL.SW.v1.0.G046053, HL.SW.v1.0.G040916, HL.SW.v1.0.G026311, HL.SW.v1.0.G032546, HL.SW.v1.0.G031484, HL.SW.v1.0.G001899, HL.SW.v1.0.G003828, HL.SW.v1.0.G042550, HL.SW.v1.0.G037099,
HL.SW.v1.0.G041530, HL.SW.v1.0.G044931, HL.SW.v1.0.G008910, HL.SW.v1.0.G008961, HL.SW.v1.0.G011024, HL.SW.v1.0.G036515, HL.SW.v1.0.G038412, HL.SW.v1.0.G038664, HL.SW.v1.0.G046709, HL.SW.v1.0.G007220, HL.SW.v1.0.G030047, HL.SW.v1.0.G004596, HL.SW.v1.0.G032093, HL.SW.v1.0.G004853, HL.SW.v1.0.G009437, HL.SW.v1.0.G000784, HL.SW.v1.0.G008005, HL.SW.v1.0.G013105, HL.SW.v1.0.G041682, HL.SW.v1.0.G026300, HL.SW.v1.0.G006355, HL.SW.v1.0.G003631, HL.SW.v1.0.G033909, HL.SW.v1.0.G021668, HL.SW.v1.0.G027851,
HL.SW.v1.0.G025006, HL.SW.v1.0.G009969, HL.SW.v1.0.G008482, HL.SW.v1.0.G007476, HL.SW.v1.0.G009902, HL.SW.v1.0.G022785, HL.SW.v1.0.G029113, HL.SW.v1.0.G045681, HL.SW.v1.0.G010026, HL.SW.v1.0.G007285, HL.SW.v1.0.G030812, HL.SW.v1.0.G041565, HL.SW.v1.0.G040912, HL.SW.v1.0.G046525, HL.SW.v1.0.G045516, HL.SW.v1.0.G027517, HL.SW.v1.0.G013717, HL.SW.v1.0.G023777, HL.SW.v1.0.G032374, HL.SW.v1.0.G031635, HL.SW.v1.0.G022571, HL.SW.v1.0.G003720, HL.SW.v1.0.G015509, HL.SW.v1.0.G028737, HL.SW.v1.0.G013941,
HL.SW.v1.0.G013648, HL.SW.v1.0.G036315, HL.SW.v1.0.G040805, HL.SW.v1.0.G008445, HL.SW.v1.0.G021703, HL.SW.v1.0.G045266, HL.SW.v1.0.G024160, HL.SW.v1.0.G010303, HL.SW.v1.0.G023873, HL.SW.v1.0.G033341, HL.SW.v1.0.G014303, HL.SW.v1.0.G013212, HL.SW.v1.0.G043467, HL.SW.v1.0.G016754, HL.SW.v1.0.G024699, HL.SW.v1.0.G013312, HL.SW.v1.0.G008266, HL.SW.v1.0.G013722, HL.SW.v1.0.G024016, HL.SW.v1.0.G011446, HL.SW.v1.0.G034644, HL.SW.v1.0.G031667, HL.SW.v1.0.G003697, HL.SW.v1.0.G026142, HL.SW.v1.0.G009062,
HL.SW.v1.0.G021037, HL.SW.v1.0.G015783, HL.SW.v1.0.G029817, HL.SW.v1.0.G024825, HL.SW.v1.0.G029080, HL.SW.v1.0.G018207, HL.SW.v1.0.G028756, HL.SW.v1.0.G029411, HL.SW.v1.0.G000214, HL.SW.v1.0.G014679, HL.SW.v1.0.G040352, HL.SW.v1.0.G045203, HL.SW.v1.0.G023716, HL.SW.v1.0.G022807, HL.SW.v1.0.G043818, HL.SW.v1.0.G003728, HL.SW.v1.0.G026983, HL.SW.v1.0.G001653, HL.SW.v1.0.G035414, HL.SW.v1.0.G037338, HL.SW.v1.0.G034557, HL.SW.v1.0.G023454, HL.SW.v1.0.G020963, HL.SW.v1.0.G024172, HL.SW.v1.0.G022650,
HL.SW.v1.0.G025473, HL.SW.v1.0.G029732, HL.SW.v1.0.G024607, HL.SW.v1.0.G018049, HL.SW.v1.0.G019953, HL.SW.v1.0.G019681, HL.SW.v1.0.G006354, HL.SW.v1.0.G041342, HL.SW.v1.0.G023933, HL.SW.v1.0.G005395, HL.SW.v1.0.G023150, HL.SW.v1.0.G038324, HL.SW.v1.0.G033749, HL.SW.v1.0.G000463, HL.SW.v1.0.G010307, HL.SW.v1.0.G043329, HL.SW.v1.0.G016363, HL.SW.v1.0.G024333, HL.SW.v1.0.G039691, HL.SW.v1.0.G026693, HL.SW.v1.0.G013469, HL.SW.v1.0.G017427, HL.SW.v1.0.G002003, HL.SW.v1.0.G023205, HL.SW.v1.0.G033241,
HL.SW.v1.0.G045941, HL.SW.v1.0.G002571, HL.SW.v1.0.G008754, HL.SW.v1.0.G038293, HL.SW.v1.0.G039936, HL.SW.v1.0.G019928, HL.SW.v1.0.G026947, HL.SW.v1.0.G013649, HL.SW.v1.0.G018241, HL.SW.v1.0.G045802, HL.SW.v1.0.G045478, HL.SW.v1.0.G019025, HL.SW.v1.0.G034227, HL.SW.v1.0.G010344, HL.SW.v1.0.G032560, HL.SW.v1.0.G028234, HL.SW.v1.0.G018997, HL.SW.v1.0.G007181, HL.SW.v1.0.G045863, HL.SW.v1.0.G040645, HL.SW.v1.0.G033944, HL.SW.v1.0.G022588, HL.SW.v1.0.G015983, HL.SW.v1.0.G027329, HL.SW.v1.0.G013292,
HL.SW.v1.0.G040747, HL.SW.v1.0.G001672, HL.SW.v1.0.G019599, HL.SW.v1.0.G018543, HL.SW.v1.0.G040713, HL.SW.v1.0.G031086, HL.SW.v1.0.G001600, HL.SW.v1.0.G010755, HL.SW.v1.0.G016692, HL.SW.v1.0.G042644, HL.SW.v1.0.G032838, HL.SW.v1.0.G009266, HL.SW.v1.0.G007384, HL.SW.v1.0.G015405, HL.SW.v1.0.G011625, HL.SW.v1.0.G018600, HL.SW.v1.0.G036900, HL.SW.v1.0.G026614, HL.SW.v1.0.G008944, HL.SW.v1.0.G034381, HL.SW.v1.0.G014925, HL.SW.v1.0.G004185, HL.SW.v1.0.G043209, HL.SW.v1.0.G011535, HL.SW.v1.0.G038915,
HL.SW.v1.0.G033964, HL.SW.v1.0.G020122, HL.SW.v1.0.G026889, HL.SW.v1.0.G031796, HL.SW.v1.0.G046431, HL.SW.v1.0.G007282, HL.SW.v1.0.G041558, HL.SW.v1.0.G043272, HL.SW.v1.0.G012225, HL.SW.v1.0.G027642, HL.SW.v1.0.G006995, HL.SW.v1.0.G011689, HL.SW.v1.0.G042514, HL.SW.v1.0.G028819, HL.SW.v1.0.G002661, HL.SW.v1.0.G036832, HL.SW.v1.0.G017538, HL.SW.v1.0.G041936, HL.SW.v1.0.G021411, HL.SW.v1.0.G004026, HL.SW.v1.0.G003013, HL.SW.v1.0.G013796, HL.SW.v1.0.G039912, HL.SW.v1.0.G015317, HL.SW.v1.0.G033162,
HL.SW.v1.0.G002199, HL.SW.v1.0.G009697, HL.SW.v1.0.G013612, HL.SW.v1.0.G023474, HL.SW.v1.0.G022602, HL.SW.v1.0.G006816, HL.SW.v1.0.G007453, HL.SW.v1.0.G013000, HL.SW.v1.0.G020231, HL.SW.v1.0.G009963, HL.SW.v1.0.G013334, HL.SW.v1.0.G023035, HL.SW.v1.0.G045893, HL.SW.v1.0.G031486, HL.SW.v1.0.G001978, HL.SW.v1.0.G037949, HL.SW.v1.0.G031224, HL.SW.v1.0.G027679, HL.SW.v1.0.G029163, HL.SW.v1.0.G029088, HL.SW.v1.0.G004546, HL.SW.v1.0.G002231, HL.SW.v1.0.G042191, HL.SW.v1.0.G012084, HL.SW.v1.0.G044706,
HL.SW.v1.0.G031892, HL.SW.v1.0.G034216, HL.SW.v1.0.G038358, HL.SW.v1.0.G019755, HL.SW.v1.0.G014988, HL.SW.v1.0.G018665, HL.SW.v1.0.G021858, HL.SW.v1.0.G005968, HL.SW.v1.0.G004263, HL.SW.v1.0.G027021, HL.SW.v1.0.G027496, HL.SW.v1.0.G031376, HL.SW.v1.0.G017674, HL.SW.v1.0.G045255, HL.SW.v1.0.G024033, HL.SW.v1.0.G003693, HL.SW.v1.0.G043598, HL.SW.v1.0.G043465, HL.SW.v1.0.G030764, HL.SW.v1.0.G043273, HL.SW.v1.0.G042778, HL.SW.v1.0.G014545, HL.SW.v1.0.G006908, HL.SW.v1.0.G003662, HL.SW.v1.0.G019181,
HL.SW.v1.0.G008075, HL.SW.v1.0.G015453, HL.SW.v1.0.G037585, HL.SW.v1.0.G043640, HL.SW.v1.0.G035525, HL.SW.v1.0.G003700, HL.SW.v1.0.G035752, HL.SW.v1.0.G041491, HL.SW.v1.0.G009959, HL.SW.v1.0.G025674, HL.SW.v1.0.G042171, HL.SW.v1.0.G045079, HL.SW.v1.0.G018237, HL.SW.v1.0.G035906, HL.SW.v1.0.G002069, HL.SW.v1.0.G039142, HL.SW.v1.0.G008823, HL.SW.v1.0.G017232, HL.SW.v1.0.G003171, HL.SW.v1.0.G008553, HL.SW.v1.0.G044149, HL.SW.v1.0.G008401, HL.SW.v1.0.G008321, HL.SW.v1.0.G002147, HL.SW.v1.0.G002028,
HL.SW.v1.0.G010019, HL.SW.v1.0.G040159, HL.SW.v1.0.G001165, HL.SW.v1.0.G021642, HL.SW.v1.0.G030868, HL.SW.v1.0.G022268, HL.SW.v1.0.G045608, HL.SW.v1.0.G022354, HL.SW.v1.0.G036375, HL.SW.v1.0.G016544, HL.SW.v1.0.G040891, HL.SW.v1.0.G033804, HL.SW.v1.0.G038845, HL.SW.v1.0.G033949, HL.SW.v1.0.G030801, HL.SW.v1.0.G026790, HL.SW.v1.0.G030799, HL.SW.v1.0.G037135, HL.SW.v1.0.G005164, HL.SW.v1.0.G033159, HL.SW.v1.0.G015788, HL.SW.v1.0.G025694, HL.SW.v1.0.G034195, HL.SW.v1.0.G042809, HL.SW.v1.0.G043487,
HL.SW.v1.0.G029678, HL.SW.v1.0.G014637, HL.SW.v1.0.G019873, HL.SW.v1.0.G034017, HL.SW.v1.0.G013291, HL.SW.v1.0.G038709, HL.SW.v1.0.G026420, HL.SW.v1.0.G027722, HL.SW.v1.0.G026687, HL.SW.v1.0.G035341, HL.SW.v1.0.G020759, HL.SW.v1.0.G038179, HL.SW.v1.0.G035049, HL.SW.v1.0.G043263, HL.SW.v1.0.G014377, HL.SW.v1.0.G043921, HL.SW.v1.0.G011175, HL.SW.v1.0.G026992, HL.SW.v1.0.G022938, HL.SW.v1.0.G038230, HL.SW.v1.0.G000641, HL.SW.v1.0.G036781, HL.SW.v1.0.G019642, HL.SW.v1.0.G046724, HL.SW.v1.0.G025670,
HL.SW.v1.0.G034945, HL.SW.v1.0.G009147, HL.SW.v1.0.G033479, HL.SW.v1.0.G038118, HL.SW.v1.0.G042639, HL.SW.v1.0.G019672, HL.SW.v1.0.G020329, HL.SW.v1.0.G010411, HL.SW.v1.0.G039166, HL.SW.v1.0.G021086, HL.SW.v1.0.G034932, HL.SW.v1.0.G013783, HL.SW.v1.0.G025350, HL.SW.v1.0.G007626, HL.SW.v1.0.G009329, HL.SW.v1.0.G008400, HL.SW.v1.0.G033509, HL.SW.v1.0.G045627, HL.SW.v1.0.G011554, HL.SW.v1.0.G011935, HL.SW.v1.0.G011944, HL.SW.v1.0.G041042, HL.SW.v1.0.G036303, HL.SW.v1.0.G009618, HL.SW.v1.0.G005593,
HL.SW.v1.0.G004280, HL.SW.v1.0.G036975, HL.SW.v1.0.G007875, HL.SW.v1.0.G027907, HL.SW.v1.0.G025595, HL.SW.v1.0.G021219, HL.SW.v1.0.G036438, HL.SW.v1.0.G019663, HL.SW.v1.0.G015676, HL.SW.v1.0.G015207, HL.SW.v1.0.G009999, HL.SW.v1.0.G000792, HL.SW.v1.0.G038649, HL.SW.v1.0.G013416, HL.SW.v1.0.G026421, HL.SW.v1.0.G040426, HL.SW.v1.0.G022814, HL.SW.v1.0.G021187, HL.SW.v1.0.G033215, HL.SW.v1.0.G010058, HL.SW.v1.0.G013906, HL.SW.v1.0.G012357, HL.SW.v1.0.G021766, HL.SW.v1.0.G044476, HL.SW.v1.0.G014278,
HL.SW.v1.0.G044713, HL.SW.v1.0.G038201, HL.SW.v1.0.G017686, HL.SW.v1.0.G022344, HL.SW.v1.0.G007473, HL.SW.v1.0.G026984, HL.SW.v1.0.G040832, HL.SW.v1.0.G016678, HL.SW.v1.0.G010407, HL.SW.v1.0.G041006, HL.SW.v1.0.G045828, HL.SW.v1.0.G020657, HL.SW.v1.0.G006128, HL.SW.v1.0.G035397, HL.SW.v1.0.G025980, HL.SW.v1.0.G014997, HL.SW.v1.0.G025372, HL.SW.v1.0.G034680, HL.SW.v1.0.G005242, HL.SW.v1.0.G033506, HL.SW.v1.0.G006631, HL.SW.v1.0.G025159, HL.SW.v1.0.G040919, HL.SW.v1.0.G015314, HL.SW.v1.0.G001363,
HL.SW.v1.0.G017281, HL.SW.v1.0.G034599, HL.SW.v1.0.G025991, HL.SW.v1.0.G029747, HL.SW.v1.0.G027052, HL.SW.v1.0.G042526, HL.SW.v1.0.G030329, HL.SW.v1.0.G004067, HL.SW.v1.0.G001954, HL.SW.v1.0.G015126, HL.SW.v1.0.G030385, HL.SW.v1.0.G025780, HL.SW.v1.0.G011445, HL.SW.v1.0.G014067, HL.SW.v1.0.G013284, HL.SW.v1.0.G013775, HL.SW.v1.0.G027503, HL.SW.v1.0.G023296, HL.SW.v1.0.G020844, HL.SW.v1.0.G018112, HL.SW.v1.0.G044427, HL.SW.v1.0.G001758, HL.SW.v1.0.G024816, HL.SW.v1.0.G044276, HL.SW.v1.0.G039131,
HL.SW.v1.0.G010955, HL.SW.v1.0.G031994, HL.SW.v1.0.G006686, HL.SW.v1.0.G040025, HL.SW.v1.0.G009308, HL.SW.v1.0.G024228, HL.SW.v1.0.G022830, HL.SW.v1.0.G026689, HL.SW.v1.0.G017781, HL.SW.v1.0.G042689, HL.SW.v1.0.G037920, HL.SW.v1.0.G000151, HL.SW.v1.0.G019252, HL.SW.v1.0.G000726, HL.SW.v1.0.G015274, HL.SW.v1.0.G016763, HL.SW.v1.0.G020057, HL.SW.v1.0.G014588, HL.SW.v1.0.G039754, HL.SW.v1.0.G003286, HL.SW.v1.0.G033649, HL.SW.v1.0.G034687, HL.SW.v1.0.G016662, HL.SW.v1.0.G002247, HL.SW.v1.0.G007534,
HL.SW.v1.0.G040661, HL.SW.v1.0.G037334, HL.SW.v1.0.G044141, HL.SW.v1.0.G018292, HL.SW.v1.0.G005100, HL.SW.v1.0.G016079, HL.SW.v1.0.G021461, HL.SW.v1.0.G005049, HL.SW.v1.0.G042969, HL.SW.v1.0.G013652, HL.SW.v1.0.G014249, HL.SW.v1.0.G041621, HL.SW.v1.0.G003842, HL.SW.v1.0.G042174, HL.SW.v1.0.G019535, HL.SW.v1.0.G039447, HL.SW.v1.0.G043474, HL.SW.v1.0.G025729, HL.SW.v1.0.G013950, HL.SW.v1.0.G001572, HL.SW.v1.0.G038706, HL.SW.v1.0.G039256, HL.SW.v1.0.G007288, HL.SW.v1.0.G015527, HL.SW.v1.0.G021341,
HL.SW.v1.0.G033239, HL.SW.v1.0.G030561, HL.SW.v1.0.G005177, HL.SW.v1.0.G035204, HL.SW.v1.0.G004434, HL.SW.v1.0.G032323, HL.SW.v1.0.G028047, HL.SW.v1.0.G022063, HL.SW.v1.0.G031243, HL.SW.v1.0.G000478, HL.SW.v1.0.G039298, HL.SW.v1.0.G043472, HL.SW.v1.0.G020758, HL.SW.v1.0.G007571, HL.SW.v1.0.G036610, HL.SW.v1.0.G028195, HL.SW.v1.0.G038246, HL.SW.v1.0.G046635, HL.SW.v1.0.G041691, HL.SW.v1.0.G032101, HL.SW.v1.0.G038095, HL.SW.v1.0.G045841, HL.SW.v1.0.G016726, HL.SW.v1.0.G013489, HL.SW.v1.0.G031956,
HL.SW.v1.0.G037980, HL.SW.v1.0.G040069, HL.SW.v1.0.G016282, HL.SW.v1.0.G015309, HL.SW.v1.0.G011149, HL.SW.v1.0.G026363, HL.SW.v1.0.G000960, HL.SW.v1.0.G039196, HL.SW.v1.0.G041450, HL.SW.v1.0.G031117, HL.SW.v1.0.G023186, HL.SW.v1.0.G001828, HL.SW.v1.0.G046091, HL.SW.v1.0.G036693, HL.SW.v1.0.G024977, HL.SW.v1.0.G000587, HL.SW.v1.0.G037036, HL.SW.v1.0.G002165, HL.SW.v1.0.G027025, HL.SW.v1.0.G023588, HL.SW.v1.0.G045559, HL.SW.v1.0.G027115, HL.SW.v1.0.G027037, HL.SW.v1.0.G046552, HL.SW.v1.0.G040263,
HL.SW.v1.0.G014779, HL.SW.v1.0.G013097, HL.SW.v1.0.G009501, HL.SW.v1.0.G045099, HL.SW.v1.0.G035125, HL.SW.v1.0.G036231, HL.SW.v1.0.G022991, HL.SW.v1.0.G014388, HL.SW.v1.0.G039815, HL.SW.v1.0.G046242, HL.SW.v1.0.G010533, HL.SW.v1.0.G031582, HL.SW.v1.0.G014358, HL.SW.v1.0.G026370, HL.SW.v1.0.G022091, HL.SW.v1.0.G026537, HL.SW.v1.0.G029632, HL.SW.v1.0.G008285, HL.SW.v1.0.G001300, HL.SW.v1.0.G017394, HL.SW.v1.0.G021961, HL.SW.v1.0.G009349, HL.SW.v1.0.G045040, HL.SW.v1.0.G012635, HL.SW.v1.0.G043868,
HL.SW.v1.0.G026380, HL.SW.v1.0.G019087, HL.SW.v1.0.G011040, HL.SW.v1.0.G031937, HL.SW.v1.0.G023587, HL.SW.v1.0.G027259, HL.SW.v1.0.G020550, HL.SW.v1.0.G039046, HL.SW.v1.0.G024693, HL.SW.v1.0.G028468, HL.SW.v1.0.G037469, HL.SW.v1.0.G029482, HL.SW.v1.0.G001888, HL.SW.v1.0.G028938, HL.SW.v1.0.G018242, HL.SW.v1.0.G000680, HL.SW.v1.0.G034891, HL.SW.v1.0.G013976, HL.SW.v1.0.G020426, HL.SW.v1.0.G027476, HL.SW.v1.0.G042652, HL.SW.v1.0.G020263, HL.SW.v1.0.G014745, HL.SW.v1.0.G046169, HL.SW.v1.0.G040002,
HL.SW.v1.0.G015162, HL.SW.v1.0.G016709, HL.SW.v1.0.G028043, HL.SW.v1.0.G020808, HL.SW.v1.0.G034353, HL.SW.v1.0.G016695, HL.SW.v1.0.G032276, HL.SW.v1.0.G027110, HL.SW.v1.0.G029835, HL.SW.v1.0.G026662, HL.SW.v1.0.G040568, HL.SW.v1.0.G025916, HL.SW.v1.0.G026233, HL.SW.v1.0.G027172, HL.SW.v1.0.G025746, HL.SW.v1.0.G007159, HL.SW.v1.0.G040286, HL.SW.v1.0.G028225, HL.SW.v1.0.G023921, HL.SW.v1.0.G043112, HL.SW.v1.0.G003798, HL.SW.v1.0.G039043, HL.SW.v1.0.G044909, HL.SW.v1.0.G032438, HL.SW.v1.0.G008529,
HL.SW.v1.0.G034657, HL.SW.v1.0.G029497, HL.SW.v1.0.G020189, HL.SW.v1.0.G030670, HL.SW.v1.0.G044425, HL.SW.v1.0.G004035, HL.SW.v1.0.G013798, HL.SW.v1.0.G022153, HL.SW.v1.0.G022423, HL.SW.v1.0.G046358, HL.SW.v1.0.G016080, HL.SW.v1.0.G036575, HL.SW.v1.0.G046379, HL.SW.v1.0.G009907, HL.SW.v1.0.G021619, HL.SW.v1.0.G014889, HL.SW.v1.0.G026507, HL.SW.v1.0.G045724, HL.SW.v1.0.G006626, HL.SW.v1.0.G016794, HL.SW.v1.0.G020625, HL.SW.v1.0.G033832, HL.SW.v1.0.G003161, HL.SW.v1.0.G023966, HL.SW.v1.0.G036981,
HL.SW.v1.0.G041924, HL.SW.v1.0.G004015, HL.SW.v1.0.G029299, HL.SW.v1.0.G003759, HL.SW.v1.0.G037419, HL.SW.v1.0.G009912, HL.SW.v1.0.G007962, HL.SW.v1.0.G019526, HL.SW.v1.0.G004127, HL.SW.v1.0.G045310, HL.SW.v1.0.G042142, HL.SW.v1.0.G040185, HL.SW.v1.0.G035781, HL.SW.v1.0.G029755, HL.SW.v1.0.G038211, HL.SW.v1.0.G002894, HL.SW.v1.0.G040683, HL.SW.v1.0.G044622, HL.SW.v1.0.G008700, HL.SW.v1.0.G025443, HL.SW.v1.0.G021604, HL.SW.v1.0.G016545, HL.SW.v1.0.G005696, HL.SW.v1.0.G034799, HL.SW.v1.0.G034140,
HL.SW.v1.0.G035256, HL.SW.v1.0.G039642, HL.SW.v1.0.G041690, HL.SW.v1.0.G016639, HL.SW.v1.0.G034325, HL.SW.v1.0.G031886, HL.SW.v1.0.G041309, HL.SW.v1.0.G015870, HL.SW.v1.0.G021081, HL.SW.v1.0.G024609, HL.SW.v1.0.G006847, HL.SW.v1.0.G041461, HL.SW.v1.0.G038753, HL.SW.v1.0.G001962, HL.SW.v1.0.G002201, HL.SW.v1.0.G000931, HL.SW.v1.0.G026394, HL.SW.v1.0.G019059, HL.SW.v1.0.G016646, HL.SW.v1.0.G031650, HL.SW.v1.0.G014109, HL.SW.v1.0.G021206, HL.SW.v1.0.G020670, HL.SW.v1.0.G045426, HL.SW.v1.0.G009097,
HL.SW.v1.0.G004859, HL.SW.v1.0.G027826, HL.SW.v1.0.G025722, HL.SW.v1.0.G044897, HL.SW.v1.0.G042858, HL.SW.v1.0.G035582, HL.SW.v1.0.G016337, HL.SW.v1.0.G021818, HL.SW.v1.0.G038553, HL.SW.v1.0.G016701, HL.SW.v1.0.G044869, HL.SW.v1.0.G013121, HL.SW.v1.0.G001769, HL.SW.v1.0.G006507, HL.SW.v1.0.G028381, HL.SW.v1.0.G008613, HL.SW.v1.0.G028241, HL.SW.v1.0.G033973, HL.SW.v1.0.G039096, HL.SW.v1.0.G013767, HL.SW.v1.0.G009448, HL.SW.v1.0.G011913, HL.SW.v1.0.G007884, HL.SW.v1.0.G024328, HL.SW.v1.0.G005899,
HL.SW.v1.0.G031263, HL.SW.v1.0.G004834, HL.SW.v1.0.G022974, HL.SW.v1.0.G032340, HL.SW.v1.0.G024231, HL.SW.v1.0.G026915, HL.SW.v1.0.G034913, HL.SW.v1.0.G004381, HL.SW.v1.0.G040946, HL.SW.v1.0.G008972, HL.SW.v1.0.G003121, HL.SW.v1.0.G034834, HL.SW.v1.0.G036889, HL.SW.v1.0.G045007, HL.SW.v1.0.G036572, HL.SW.v1.0.G000084, HL.SW.v1.0.G009253, HL.SW.v1.0.G008872, HL.SW.v1.0.G001766, HL.SW.v1.0.G017816, HL.SW.v1.0.G042910, HL.SW.v1.0.G037240, HL.SW.v1.0.G037245, HL.SW.v1.0.G043422, HL.SW.v1.0.G038626,
HL.SW.v1.0.G044057, HL.SW.v1.0.G026796, HL.SW.v1.0.G038202, HL.SW.v1.0.G018872, HL.SW.v1.0.G020861, HL.SW.v1.0.G018602, HL.SW.v1.0.G003789, HL.SW.v1.0.G011128, HL.SW.v1.0.G029947, HL.SW.v1.0.G012785, HL.SW.v1.0.G029376, HL.SW.v1.0.G034692, HL.SW.v1.0.G046653, HL.SW.v1.0.G026564, HL.SW.v1.0.G044671, HL.SW.v1.0.G043092, HL.SW.v1.0.G032668, HL.SW.v1.0.G033074, HL.SW.v1.0.G034778, HL.SW.v1.0.G019055, HL.SW.v1.0.G005681, HL.SW.v1.0.G033403, HL.SW.v1.0.G029239, HL.SW.v1.0.G000728, HL.SW.v1.0.G046077
